# Protein modification > phosphorylation > CAMK protein kinase superfamily > protein kinase (CCaMK)

Organism: Physcomitrium patens
Source: MapMan bin assignment (PLAZA 5.0)

Genes assigned to this bin (2):
- LOC112272685 (calcium and calcium/calmodulin-dependent serine/threonine-protein kinase)
- LOC112274473 (calcium and calcium/calmodulin-dependent serine/threonine-protein kinase)

Identifier: 18.4.5.8
Parent bin: Protein modification > phosphorylation > CAMK protein kinase superfamily
